Organism: Equus caballus

Receptors in cell-cell communication lists:
1. [this ligand]: listed by ConnectomeDB2025; inferred from the human pair; PMID 11564780

Ligand: CD84